(3S)-linalool biosynthesis

Organism: Zea mays Oh43
Source: MaizeGDB_E2P2_Oh43 E2P2 pathway table (computationally predicted pathway/genome database)

Reaction steps:
1. prenyl diphosphate + 3-methylbut-3-en-1-yl diphosphate => geranyl diphosphate + diphosphate (EC 2.5.1.1; GPPSYN-RXN)
   enzyme: dimethylallyltranstransferase, encoded by Zm00039ab108500, Zm00039ab332270
2. geranyl diphosphate + H2O => (3S)-linalool + diphosphate (EC 4.2.3.25; 4.2.3.25-RXN)
   enzyme: S-linalool synthase, encoded by Zm00039ab213190, Zm00039ab213230, Zm00039ab213240, Zm00039ab234940, Zm00039ab234960

Genes (7): Zm00039ab108500, Zm00039ab332270, Zm00039ab213190, Zm00039ab213230, Zm00039ab213240, Zm00039ab234940, Zm00039ab234960

Identifier: PWY-7141
Synonyms: (S)-linalool biosynthesis; S-(+)-linalool biosynthesis
Pathway class: Aroma Compound Biosynthesis; Linalool Biosynthesis
Linked pathways: prenyl diphosphate -> mevalonate pathway I
Expected taxonomic range: Eukaryota
Expected taxonomic range: Eukaryota
References: PMID 15031409, 17440821, 15668008, 21488169, 11848932, 7864636, 20675444

Summary (from the reference record of this pathway):
General Background Linalool (3,7-dimethyl-1,6-octadien-3-ol), also spelt linaloöl) is an acyclic monoterpene alcohol with a pleasant fragrance associated with a diverse array of plants [PMID 7522061]. It is found in lavender, bergamot, jasmine, basil, rosemary, sage, star-anise, cinnamon, clove, nutmeg, coriander, cardamom, ginger, black pepper and mandarin, and is one of the three terpene compounds principally responsible for Muscat aroma. Linalool is a primary compound in floral scent research. Both enantiomeric forms, (3R)-linalool and (3S)-linalool, occur in nature. Linalool is involved as an attractant in plant interactions with pollinators, herbivores and parasitoids. It has also been shown to be induced by artificial wounding and by jasmonic acid [PMID 17440821]. The de novo synthesis of linalool has been demonstrated in floral tissues [PMID 17440821], barks and roots. Junipers, dicots and monocots emit linalool along with other monoterpenoids. Even though fungi typically do not produce monoterpenes, the de novo synthesis of linalool was demonstrate in some fungi, including the wine yeast strain, Saccharomyces cerevisiae M522, in the absence of grape derived precursors [PMID 15668008]. Recently, it has been demonstrated that linalool is a potent precursor for an advanced biofuel. It can be chemically converted to 1-methyl-cyclopent-2-enol and isobutylene. Dehydration of the alcohol gives rise to methylcyclopentadiene dimers which can be converted into a high density fuel [PMID 21488169]. About this Pathway This pathway naturally occurs in the plant Clarkia breweri, which produces a variety of terpenoids, with (3S)-linalool being a predominant one. GPP synthase (GPPS) catalyzes the synthesis of the C10 monoterpene geranyl diphosphate (GPP) from the C5 compounds isopentenyl diphosphate and dimethylallyl diphosphate [PMID 11848932]. A cDNA encoding the small subunit of the enzyme was isolated from Clarkia breweri and shown to have 45% amino acid sequence identity to the Mentha x piperita GPPS small subunit (GPPS.SSU) [PMID 15031409]. When the Clarkia breweri small subunit was coexpressed with the large subunit of GPPS from Mentha x piperita, it demonstrated geranyl diphosphate synthase activity in vitro [PMID 15031409]. The gene encoding the large subunit of the enzyme has not yet been isolated from Clarkia breweri. (3S)-linalool is produced in a single step from geranylpyrophosphate (GPP) by the monomeric enzyme EC 4.2.3.25, S-linalool synthase (LIS) [PMID 7864636]. LIS activity is detected only in floral tissues of the plant. The pathway was engineered in Saccharomyces cerevisiae to promote the production of (3S)-linalool for commercial purposes. The HMG genes were mutated in Saccharomyces cerevisiae to increase flux through the mevalonate pathway, giving rise to a higher yield of the precursor geranyl diphosphate. The Clarkia breweri Lis gene was simultaneously introduced to produce (S)-linalool synthase which led to enhanced synthesis of (3S)-linalool in yeast [PMID 20675444].
